# Salmonella infection - Podarcis raffonei (Aeolian wall lizard)
KEGG pathway praf05132
Organism: Podarcis raffonei (Aeolian wall lizard) (Eukaryotes > Animals > Reptiles > Squamata)
Derived from the reference map by orthology, which does not show that the pathway is active here.
Class: Human Diseases > Infectious disease: bacterial

Interactions and regulation (reference wiring, genes placed by orthology):
* Key: -> activation, -| inhibition, => induced expression, =| repressed expression, --- binding, -+- dissociation, ..> indirect effect, -/- lost interaction, ... state change.
* RAB5A/RAB5B/RAB5C --- PIK3C3
* RAB7A/RAB7B/128405229 [RAB7A] --- RILP
* RILP --- the complex of DYNC1H1 group (DYNC1H1, DYNC2H1, DYNC1I1, DYNC1I2, DYNC1LI2, DYNC1LI1, DYNC2LI1, DYNLL2, DYNLL1, DYNLRB1, DYNLRB2, DYNLT1, DYNLT3, 128410597 [DYNLRB]) + DCTN1 group (DCTN1, DCTN2, DCTN3, DCTN4, DCTN5, DCTN6, ACTR1A, ACTR1B, ACTR10, 128404591 [DCTN6])
* the complex of DYNC1H1 group + DCTN1 group --- the complex of TUBA1A group (TUBA1A, TUBAL3, 128407183 [TUBA], 128407184 [TUBA], 128407185 [TUBA], 128414541 [TUBA], 128416265 [TUBA], 128419920 [TUBA], 128419931 [TUBA], 128421900 [TUBA], 128421901 [TUBA]) + TUBB4A group (TUBB4A, TUBB4B, TUBB, TUBB1, TUBB6, TUBB3, 128417822 [TUBB], 128417823 [TUBB], 128417824 [TUBB])
* RAB7A/RAB7B/128405229 [RAB7A] --- FYCO1
* FYCO1 --- KIF5A group (KIF5A, KIF5C, KIF5B, KLC1, KLC2, KLC4, KLC3)
* KIF5A group --- the complex of TUBA1A group + TUBB4A group
* ARL8B/ARL8A --- PLEKHM2
* PLEKHM2 -> KIF5A group
* the complex of EXOC7 + EXOC2 + EXOC5 --- EXOC4
* PLEKHM2 -| RAB9A/RAB9B/128412715 [RAB9B]
* RAB9A/RAB9B/128412715 [RAB9B] -> M6PR (indirect effect)
* RAB9A/RAB9B/128412715 [RAB9B] --- GCC2
* GCC2 --- STX10
* PFN1 group (PFN1, PFN4, PFN3, PFN2, 128403160 [PFN]) -> ACTB group (ACTB, ACTG1, 128420837 [ACTB_G1], 128420867 [ACTB_G1]) (indirect effect)
* FLNA -> ACTB group (indirect effect)
* RALA -> the complex of EXOC2 + EXOC4 + EXOC5
* ARHGEF26 -> RHOG/128406464 [RHOG]
* RHOG/128406464 [RHOG] -> ELMO1/ELMO2
* CDC42 -> NOD1; PAK1/PAK3 (indirect effect)
* PAK1/PAK3 -> MYO6; RAF1 (phosphorylation)
* MYO6 -> PIK3CB group (PIK3CB, PIK3CA, PIK3CD, PIK3CG, PIK3C2A, PIK3C2B, 128400189 [PIK3CA_B_D]) (indirect effect)
* PIK3CB group is linked to CYTH2 group (CYTH2, CYTH3, CYTH1, CYTH4) via Phosphatidylinositol-3,4,5-trisphosphate
* PIK3CB group is linked to SNX33/SNX18/128410690 [SNX9_18_33] via 1-Phosphatidyl-1D-myo-inositol 3,4-bisphosphate
* SNX33/SNX18/128410690 [SNX9_18_33] -> WASL; DNM2 (indirect effect)
* CYTH2 group -> ARF6/128420275 [ARF6]
* ARF6/128420275 [ARF6] -> ARF1
* ARF1 -> the complex of WASF3/128406157 [WASF3] + ABI1 + BRK1/128418885 [C3ORF10] + NCKAP1L/NCKAP1 + CYFIP2/CYFIP1
* the complex of WASF3/128406157 [WASF3] + ABI1 + BRK1/128418885 [C3ORF10] + NCKAP1L/NCKAP1 + CYFIP2/CYFIP1 -> ACTR2 group (ACTR2, ACTR3, ACTR3B, ARPC5L, ARPC5, ARPC3, ARPC1A, ARPC1B, ARPC2, 128404293 [ACTR2], 128404912 [ARPC1A_B])
* ACTR2 group -> ACTB group
* RAF1 -> MAP2K1/MAP2K2 (phosphorylation)
* MAP2K1/MAP2K2 -> MAPK3/MAPK1 (phosphorylation)
* MAPK3/MAPK1 -> FOS/JUN
* FOS/JUN => TNF; IL1B; IL6
* NOD1 -> RIPK2/128419129 [RIPK2]
* RIPK2/128419129 [RIPK2] -> the complex of NFKB1 + RELA (indirect effect)
* the complex of NFKB1 + RELA => TNF; IL1B; IL6
* RHOA/128405296 [RHOA] -> ROCK2
* RHOA/128405296 [RHOA] -> NOD1 (indirect effect)
* ROCK2 -> FHOD1; MYL2 group (MYL2, MYL5, MYL7, MYL9, MYL10, MYL11, 128419954 [MYL2], 128417587 [MYL12]) (phosphorylation)
* RAC1 -> NOD1; PAK1/PAK3 (indirect effect)
* RAC1 -> the complex of WASF3/128406157 [WASF3] + ABI1 + BRK1/128418885 [C3ORF10] + NCKAP1L/NCKAP1 + CYFIP2/CYFIP1
* HSP90AA1/HSP90AB1/HSP90B1 -> RIPK2/128419129 [RIPK2]
* CSE1L -> KPNA1/KPNA3/KPNA4
* KPNA1/KPNA3/KPNA4 -> the complex of NFKB1 + RELA
* PKN1 -| the complex of NFKB1 + RELA (indirect effect)
* Lipopolysaccharide -> CD14
* CD14 -> the complex of LY96 + TLR4
* the complex of LY96 + TLR4 -> the complex of MYD88 + TIRAP
* the complex of MYD88 + TIRAP -> IRAK1/IRAK4
* IRAK1/IRAK4 -> TRAF6
* TRAF6 -> the complex of MAP3K7 + TAB1/TAB2/TAB3
* the complex of MAP3K7 + TAB1/TAB2/TAB3 -> the complex of IKBKB + CHUK + IKBKG; MAP2K3/MAP2K6; MAP2K4/MAP2K7 (phosphorylation)
* the complex of IKBKB + CHUK + IKBKG -> NFKBIA; RPS3 (phosphorylation)
* NFKBIA -+- the complex of NFKB1 + RELA
* RPS3 -> the complex of NFKB1 + RELA
* MAP2K4/MAP2K7 -> MAPK9/MAPK8/MAPK10 (phosphorylation)
* MAPK9/MAPK8/MAPK10 -> FOS/JUN (phosphorylation)
* MAP2K3/MAP2K6 -> MAPK3/MAPK1; MAPK14 group (MAPK14, MAPK13, 128422645 [P38], 128422646 [P38]) (phosphorylation)
* MAPK14 group -> FOS/JUN
* the complex of TLR2/128403405 [TLR2] + 128421283 [TLR6]/128421284 [TLR6] -> the complex of MYD88 + TIRAP
* the complex of MYD88 + TIRAP -> IRAK1/IRAK4
* the complex of SKP1 + FBXO22 -> NFKBIA (ubiquitination)
* TLR5/128404174 [TLR5] -> MYD88
* MYD88 -> IRAK1/IRAK4
* HRAS -> RAF1
* CTNNB1 -> TCF7 group (TCF7, TCF7L1, TCF7L2, LEF1)
* TCF7 group => MYC
* TNF -> 128404957 [TNFRSF1A]
* 128404957 [TNFRSF1A] -> the complex of TRADD + 128406935 [TRAF2] + RIPK1 + BIRC2
* the complex of TRADD + 128406935 [TRAF2] + RIPK1 + BIRC2 -> the complex of MAP3K7 + TAB1/TAB2/TAB3; FADD
* the complex of TRADD + 128406935 [TRAF2] + RIPK1 + BIRC2 -> RIPK3 (phosphorylation)
* RIPK3 -> MLKL (phosphorylation)
* GAPDH -> the complex of TRADD + 128406935 [TRAF2] + RIPK1 + BIRC2
* RHOB/RHOH -> AKT1/AKT3/AKT2 (indirect effect)
* AKT1/AKT3/AKT2 -| CASP3 (indirect effect)
* TRAF6 -> BAX/BAK1 (indirect effect)
* BAX/BAK1 -> 128424144 [CYC]/128424254 [CYC] (indirect effect)
* TNFSF10 -> 128402596 [TNFRSF10A_B]/128416205 [TNFRSF10A_B]
* 128402596 [TNFRSF10A_B]/128416205 [TNFRSF10A_B] -> FADD
* AKT1/AKT3/AKT2 -| the complex of 128399784 [PYCARD] + 128402662 [CASP1] (indirect effect)
* the complex of 128399784 [PYCARD] + 128402662 [CASP1] -> 128402662 [CASP1] (indirect effect)
* 128402662 [CASP1] -> 128402852 [IL18]; IL1B
* 128410602 [NLRP3] -> the complex of 128399784 [PYCARD] + 128402662 [CASP1]
* RAC1 -> 128402662 [CASP1] (indirect effect)
* 128402662 [CASP1] -> 128402662 [CASP1] (indirect effect)

Genes:
* GAPDH (128404614): glyceraldehyde-3-phosphate dehydrogenase [K00134; EC 1.2.1.12]
* PIK3C3 (128423189): phosphatidylinositol 3-kinase [K00914; EC 2.7.1.137]
* 128400189: phosphatidylinositol-4,5-bisphosphate 3-kinase catalytic subunit alpha/beta/delta [K00922; EC 2.7.1.153]
* PIK3CB (128414550): phosphatidylinositol-4,5-bisphosphate 3-kinase catalytic subunit alpha/beta/delta [K00922; EC 2.7.1.153]
* PIK3CA (128414788): phosphatidylinositol-4,5-bisphosphate 3-kinase catalytic subunit alpha/beta/delta [K00922; EC 2.7.1.153]
* PIK3CD (128419776): phosphatidylinositol-4,5-bisphosphate 3-kinase catalytic subunit alpha/beta/delta [K00922; EC 2.7.1.153]
* PIK3C2A (128415877): phosphatidylinositol-4-phosphate 3-kinase [K00923; EC 2.7.1.154]
* PIK3C2B (128416092): phosphatidylinositol-4-phosphate 3-kinase [K00923; EC 2.7.1.154]
* 128402662: caspase-1-like [K01370; EC 3.4.22.36]
* CTNNB1 (128398522): catenin beta 1 [K02105]
* BAX (128399679): apoptosis regulator BAX [K02159]
* CASP3 (128420708): caspase-3 isoform X1 [K02187; EC 3.4.22.56]
* FADD (128414015): FAS-associated death domain protein [K02373]
* NFKB1 (128421312): nuclear factor NF-kappa-B p105 subunit [K02580]
* TCF7 (128407866): transcription factor 7 [K02620]
* HRAS (128417124): GTPase HRas [K02833]
* RIPK1 (128417830): receptor-interacting serine\/threonine-protein kinase 1 [K02861; EC 2.7.11.1]
* RPS3 (128412466): small subunit ribosomal protein S3e [K02985]
* SKP1 (128407871): S-phase kinase-associated protein 1 [K03094]
* TNF (128409138): tumor necrosis factor superfamily, member 2 [K03156]
* 128404957: tumor necrosis factor receptor superfamily member 1A-like [K03158]
* TRADD (128419122): tumor necrosis factor receptor type 1-associated DEATH domain protein [K03171]
* 128406935: TNF receptor-associated factor 2 [K03173; EC 2.3.2.27]
* TRAF6 (128416982): TNF receptor-associated factor 6 [K03175; EC 2.3.2.27]
* HSP90AA1 (128405270): heat shock protein HSP 90-alpha [K04079]
* HSP90AB1 (128410986): heat shock protein HSP 90-beta [K04079]
* RAF1 (128408254): RAF proto-oncogene serine/threonine-protein kinase isoform X1 [K04366; EC 2.7.11.1]
* MAP2K1 (128401265): dual specificity mitogen-activated protein kinase kinase 1 [K04368; EC 2.7.12.2]
* MAP2K2 (128405737): dual specificity mitogen-activated protein kinase kinase 2 [K04369; EC 2.7.12.2]
* MAPK3 (128400888): mitogen-activated protein kinase 3 [K04371; EC 2.7.11.24]
* MAPK1 (128404029): mitogen-activated protein kinase 1 [K04371; EC 2.7.11.24]
* MYC (128417079): Myc proto-oncogene protein [K04377]
* FOS (128408950): proto-oncogene protein c-fos [K04379]
* CD14 (128418051): monocyte differentiation antigen CD14 [K04391]
* RAC1 (128401303): ras-related C3 botulinum toxin substrate 1 isoform X1 [K04392]
* CDC42 (128419651): cell division control protein 42 homolog isoform X1 [K04393]
* 128402563: caspase-3-like [K04397; EC 3.4.22.60]
* CASP7 (128414226): caspase-7 [K04397; EC 3.4.22.60]
* TAB1 (128421845): TAK1-binding protein 1 [K04403]
* TAB2 (128410637): TAK1-binding protein 2 [K04404]
* PAK1 (128412483): serine\/threonine-protein kinase PAK 1 isoform X1 [K04409; EC 2.7.11.1]
* MAP3K7 (128410338): mitogen-activated protein kinase kinase kinase 7 isoform X1 [K04427; EC 2.7.11.25]
* MAP2K4 (128407584): dual specificity mitogen-activated protein kinase kinase 4 isoform X1 [K04430; EC 2.7.12.2]
* MAP2K7 (128407685): dual specificity mitogen-activated protein kinase kinase 7 isoform X1 [K04431; EC 2.7.12.2]
* MAP2K3 (128401910): dual specificity mitogen-activated protein kinase kinase 3 isoform X1 [K04432; EC 2.7.12.2]
* MAP2K6 (128407266): dual specificity mitogen-activated protein kinase kinase 6 [K04433; EC 2.7.12.2]
* FLNA (128405181): filamin-A isoform X1 [K04437]
* MAPK9 (128407924): mitogen-activated protein kinase 9 isoform X1 [K04440; EC 2.7.11.24]
* MAPK8 (128413656): mitogen-activated protein kinase 8 isoform X1 [K04440; EC 2.7.11.24]
* MAPK10 (128421408): mitogen-activated protein kinase 10 isoform X1 [K04440; EC 2.7.11.24]
* MAPK14 (128415984): mitogen-activated protein kinase 14 isoform X1 [K04441; EC 2.7.11.24]
* MAPK13 (128415988): mitogen-activated protein kinase 13 [K04441; EC 2.7.11.24]
* 128422645: mitogen-activated protein kinase 11-like [K04441; EC 2.7.11.24]
* 128422646: mitogen-activated protein kinase 12-like isoform X1 [K04441; EC 2.7.11.24]
* JUN (128415701): transcription factor AP-1 [K04448]
* AKT1 (128398426): RAC-alpha serine\/threonine-protein kinase [K04456; EC 2.7.11.1]
* AKT3 (128410884): RAC-gamma serine\/threonine-protein kinase isoform X1 [K04456; EC 2.7.11.1]
* AKT2 (128418228): RAC-beta serine\/threonine-protein kinase [K04456; EC 2.7.11.1]
* CHUK (128413638): inhibitor of nuclear factor kappa-B kinase subunit alpha [K04467; EC 2.7.11.10]
* TCF7L1 (128402557): transcription factor 7-like 1 [K04490]
* TCF7L2 (128414229): transcription factor 7-like 2 [K04491]
* LEF1 (128421275): lymphoid enhancer-binding factor 1 [K04492]
* 128405296: transforming protein RhoA-like isoform X1 [K04513]
* RHOA (128408127): transforming protein RhoA [K04513]
* IL1B (128418163): interleukin 1 beta [K04519]
* DCTN1 (128420591): dynactin 1 [K04648]
* TNFSF10 (128414776): tumor necrosis factor ligand superfamily member 10 [K04721]
* 128402596: tumor necrosis factor receptor superfamily member 10B-like [K04722]
* 128416205: tumor necrosis factor receptor superfamily member 10D-like isoform X1 [K04722]
* MYD88 (128424222): myeloid differentiation primary response protein MyD88 [K04729]
* IRAK1 (128404699): interleukin-1 receptor-associated kinase 1 isoform X1 [K04730; EC 2.7.11.1]
* IRAK4 (128422052): interleukin-1 receptor-associated kinase 4 isoform X1 [K04733; EC 2.7.11.1]
* NFKBIA (128409816): NF-kappa-B inhibitor alpha [K04734]
* RELA (128404292): transcription factor p65 [K04735]
* LY96 (128417347): lymphocyte antigen 96 [K05400]
* TIRAP (128402911): toll-interleukin 1 receptor (TIR) domain-containing adaptor protein [K05403]
* IL6 (128424368): interleukin 6 [K05405]
* 128402852: interleukin 18 [K05482]
* ACTB (128402125): actin, cytoplasmic 1 [K05692]
* ACTG1 (128407298): actin, cytoplasmic 2 [K05692]
* 128420837: actin, cytoplasmic 3-like [K05692]
* 128420867: actin, clone 302-like [K05692]
* PAK3 (128406432): serine\/threonine-protein kinase PAK 3 isoform X1 [K05733; EC 2.7.11.1]
* CYFIP2 (128408011): cytoplasmic FMR1 interacting protein [K05749]
* CYFIP1 (128411727): cytoplasmic FMR1 interacting protein [K05749]
* NCKAP1L (128404402): NCK-associated protein 1 [K05750]
* NCKAP1 (128423787): NCK-associated protein 1 [K05750]
* BRK1 (128408126): chromosome 3 open reading frame 10 [K05752]
* 128418885: chromosome 3 open reading frame 10 [K05752]
* ARPC5L (128406737): actin related protein 2/3 complex, subunit 5 [K05754]
* ARPC5 (128415190): actin related protein 2/3 complex, subunit 5 [K05754]
* ARPC3 (128403448): actin related protein 2/3 complex, subunit 3 [K05756]
* ARPC1A (128401506): actin related protein 2/3 complex, subunit 1A/1B [K05757]
* ARPC1B (128402116): actin related protein 2/3 complex, subunit 1A/1B [K05757]
* 128404912: actin related protein 2/3 complex, subunit 1A/1B [K05757]
* ARPC2 (128420658): actin related protein 2/3 complex, subunit 2 [K05758]
* PFN1 (128400720): profilin-1 [K05759]
* 128403160: profilin-2-like [K05759]
* PFN4 (128403221): profilin-4 [K05759]
* PFN3 (128411114): profilin-3 [K05759]
* PFN2 (128414653): profilin-2 isoform X1 [K05759]
* PKN1 (128407668): serine\/threonine-protein kinase N1 isoform X1 [K06071; EC 2.7.11.13]
* 128406157: WAS protein family, member 3 [K06083]
* WASF3 (128412683): WAS protein family, member 3 [K06083]
* EXOC4 (128422133): exocyst complex component 4 [K06111]
* PTPRC (128415383): receptor-type tyrosine-protein phosphatase C isoform X1 [K06478; EC 3.1.3.48]
* PODXL (128422751): podocalyxin-like [K06817]
* EXOC7 (128407506): exocyst complex component 7 [K07195]
* IKBKB (128420119): inhibitor of nuclear factor kappa-B kinase subunit beta isoform X1 [K07209; EC 2.7.11.10]
* IKBKG (128404911): NF-kappa-B essential modulator isoform X1 [K07210]
* TUBA1A (128407182): tubulin alpha-1A chain isoform X1 [K07374]
* 128407183: tubulin alpha-1B chain [K07374]
* 128407184: tubulin alpha-1C chain-like [K07374]
* 128407185: tubulin alpha-1C chain [K07374]
* 128414541: tubulin alpha-3 chain [K07374]
* 128416265: tubulin alpha-8 chain [K07374]
* 128419920: tubulin alpha-1D chain isoform X1 [K07374]
* 128419931: tubulin alpha-4A chain [K07374]
* 128421900: tubulin alpha-8 chain [K07374]
* 128421901: tubulin alpha-4 chain-like [K07374]
* TUBAL3 (128422244): tubulin alpha chain-like 3 isoform X1 [K07374]
* TUBB4A (128404744): tubulin beta-4A chain [K07375]
* TUBB4B (128406310): tubulin beta-4B chain isoform X1 [K07375]
* TUBB (128408669): tubulin beta chain [K07375]
* TUBB1 (128416512): tubulin beta-1 chain isoform X1 [K07375]
* TUBB6 (128417629): tubulin beta-6 chain isoform X1 [K07375]
* 128417822: tubulin beta-1 chain-like [K07375]
* 128417823: tubulin beta-1 chain-like [K07375]
* 128417824: tubulin beta-2 chain [K07375]
* TUBB3 (128420310): tubulin beta-3 chain [K07375]
* RALA (128423831): Ras-related protein Ral-A [K07834]
* RHOB (128410123): Ras homolog gene family, member B [K07856]
* 128406464: rho-related GTP-binding protein RhoG-like [K07863]
* RHOG (128412167): rho-related GTP-binding protein RhoG [K07863]
* RHOJ (128421601): Ras homolog gene family, member J [K07864]
* RHOH (128421429): Ras homolog gene family, member H [K07873]
* RAB5A (128398376): ras-related protein Rab-5A [K07887]
* RAB5B (128407203): ras-related protein Rab-5B [K07888]
* RAB5C (128399307): ras-related protein Rab-5C [K07889]
* 128405229: ras-related protein Rab-7a-like isoform X1 [K07897; EC 3.6.5.2]
* RAB7A (128408355): ras-related protein Rab-7a [K07897; EC 3.6.5.2]
* RAB7B (128416128): Ras-related protein Rab-7B [K07898]
* RAB9A (128413206): Ras-related protein Rab-9A [K07899]
* RAB9B (128406588): Ras-related protein Rab-9B [K07900]
* 128412715: Ras-related protein Rab-9B [K07900]
* ARF1 (128424095): ADP-ribosylation factor 1 [K07937]
* ARF6 (128412506): ADP-ribosylation factor 6 [K07941]
* 128420275: ADP-ribosylation factor 6-like [K07941]
* ARL8B (128408437): ADP-ribosylation factor-like protein 8 [K07955]
* ARL8A (128416242): ADP-ribosylation factor-like protein 8 [K07955]
* NOD1 (128398276): nucleotide-binding oligomerization domain-containing protein 1 [K08727]
* 128424144: cytochrome c [K08738]
* 128424254: cytochrome c, testis-specific [K08738]
* RIPK2 (128417268): receptor-interacting serine\/threonine-protein kinase 2 [K08846; EC 2.7.11.1]
* 128419129: receptor-interacting serine\/threonine-protein kinase 2-like [K08846; EC 2.7.11.1]
* RIPK3 (128399749): receptor-interacting serine\/threonine-protein kinase 3 [K08847; EC 2.7.11.1]
* MLKL (128419028): mixed lineage kinase domain-like protein [K08849; EC 2.7.11.1]
* HSP90B1 (128421856): heat shock protein 90kDa beta [K09487]
* M6PR (128404789): cation-dependent mannose-6-phosphate receptor [K10089]
* 128403405: toll-like receptor 2 [K10159]
* TLR2 (128421069): toll-like receptor 2 [K10159]
* TLR4 (128406350): LOW QUALITY PROTEIN: toll-like receptor 4 [K10160]
* 128404174: toll-like receptor 5 [K10168]
* TLR5 (128411091): toll-like receptor 5 [K10168]
* 128421283: toll-like receptor 6 [K10169]
* 128421284: toll-like receptor 6 [K10169]
* FBXO22 (128420768): F-box protein 22 [K10302]
* MYL2 (128419950): myosin regulatory light chain 2 [K10351]
* 128419954: myosin regulatory light chain 2 [K10351]
* MYO6 (128410269): unconventional myosin-VI isoform X1 [K10358]
* KIF5A (128404815): kinesin heavy chain isoform X1 [K10396; EC 5.6.1.3]
* KIF5C (128422346): kinesin heavy chain [K10396; EC 5.6.1.3]
* KIF5B (128423952): kinesin-1 heavy chain [K10396; EC 5.6.1.3]
* KLC1 (128400978): kinesin light chain [K10407]
* KLC2 (128403594): kinesin light chain [K10407]
* KLC4 (128411248): kinesin light chain [K10407]
* KLC3 (128420207): kinesin light chain [K10407]
* DYNC1H1 (128405506): cytoplasmic dynein 1 heavy chain 1 [K10413]
* DYNC2H1 (128412596): cytoplasmic dynein 2 heavy chain 1 isoform X1 [K10414]
* DYNC1I1 (128398266): dynein cytoplasmic 1 intermediate chain [K10415]
* DYNC1I2 (128398511): dynein cytoplasmic 1 intermediate chain [K10415]
* DYNC1LI2 (128419241): dynein cytoplasmic 1 light intermediate chain [K10416]
* DYNC1LI1 (128424350): dynein cytoplasmic 1 light intermediate chain [K10416]
* DYNC2LI1 (128411209): cytoplasmic dynein 2 light intermediate chain 1 isoform X1 [K10417]
* DYNLL2 (128402673): dynein light chain 2, cytoplasmic [K10418]
* DYNLL1 (128403834): dynein light chain 1, cytoplasmic [K10418]
* 128410597: dynein light chain roadblock-type 2-like [K10419]
* DYNLRB1 (128416333): dynein light chain roadblock-type 1 [K10419]
* DYNLRB2 (128421159): dynein light chain roadblock-type 2 [K10419]
* DYNLT1 (128410702): dynein light chain Tctex-type 1 [K10420]
* DYNLT3 (128413109): dynein light chain Tctex-type 3 isoform X1 [K10420]
* DCTN2 (128404808): dynactin 2 [K10424]
* DCTN3 (128423495): dynactin 3 [K10425]
* DCTN4 (128407967): dynactin 4 [K10426]
* DCTN5 (128401339): dynactin 5 [K10427]
* 128404591: dynactin 6 [K10428]
* DCTN6 (128405415): dynactin 6 [K10428]
* ELMO1 (128424111): engulfment and cell motility protein 1 [K12366]
* MYL5 (128405168): myosin regulatory light chain 5 [K12753]
* MYL7 (128402732): myosin regulatory light chain 7 [K12754]
* MYL9 (128416343): myosin regulatory light polypeptide 9 isoform X1 [K12755]
* MYL10 (128403219): myosin regulatory light chain 10 [K12756]
* 128417587: myosin regulatory light chain 2, smooth muscle minor isoform isoform X1 [K12757]
* MYL11 (128400926): myosin regulatory light chain 11 [K12758]
* TAB3 (128413117): TAK1-binding protein 3 [K12793]
* 128399784: apoptosis-associated speck-like protein containing a CARD [K12799]
* 128410602: NACHT, LRR and PYD domains-containing protein 3 [K12800]
* ARHGEF26 (128414680): Rho guanine nucleotide exchange factor 26 [K13744]
* RILP (128403088): Rab-interacting lysosomal protein [K13883]
* BAK1 (128416009): Bcl-2 homologous antagonist/killer [K14021]
* PLEKHM2 (128419902): pleckstrin homology domain-containing family M member 2 [K15348]
* BIRC2 (128412583): baculoviral IAP repeat-containing protein 2 isoform X1 [K16060]
* ACTR1A (128414296): alpha-centractin [K16575]
* ACTR1B (128420112): beta-centractin [K16575]
* ACTR10 (128415421): actin-related protein 10 [K16576]
* 128404293: actin-related protein 2-like [K17260]
* ACTR2 (128409907): actin-related protein 2 isoform X1 [K17260]
* S100A10 (128403906): protein S100-A10 [K17274]
* ROCK2 (128410175): rho-associated protein kinase 2 isoform X1 [K17388; EC 2.7.11.39]
* EXOC2 (128417833): exocyst complex component 2 [K17637]
* SNX33 (128401434): sorting nexin-9/18/33 [K17923]
* 128410690: sorting nexin-9/18/33 [K17923]
* SNX18 (128423325): sorting nexin-9/18/33 [K17923]
* CSE1L (128416440): exportin-2 (importin alpha re-exporter) [K18423]
* CYTH2 (128399913): cytohesin [K18441]
* CYTH3 (128401299): cytohesin [K18441]
* CYTH1 (128407345): cytohesin [K18441]
* CYTH4 (128422065): cytohesin [K18441]
* ACTR3 (128421830): actin-related protein 3 [K18584]
* ACTR3B (128423832): actin-related protein 3B isoform X1 [K18584]
* ELMO2 (128416740): engulfment and cell motility protein 2 [K18985]
* EXOC5 (128415990): exocyst complex component 5 [K19984]
* VPS11 (128402736): vacuolar protein sorting-associated protein 11 [K20179]
* VPS16 (128420530): vacuolar protein sorting-associated protein 16 [K20180]
* VPS18 (128410970): vacuolar protein sorting-associated protein 18 [K20181]
* VPS33A (128403535): vacuolar protein sorting-associated protein 33A [K20182]
* VPS39 (128411352): Vam6/Vps39-like protein vacuolar protein sorting-associated protein 39 [K20183]
* VPS41 (128398481): vacuolar protein sorting-associated protein 41 [K20184]
* GCC2 (128411827): GRIP and coiled-coil domain-containing protein 2 [K20282]
* PIK3CG (128421818): phosphatidylinositol-4,5-bisphosphate 3-kinase catalytic subunit gamma [K21289; EC 2.7.1.153]
* FYCO1 (128424049): FYVE and coiled-coil domain-containing protein 1 [K21954]
* PLEKHM1 (128399708): pleckstrin homology domain-containing family M member 1 [K23282]
* DNM2 (128404775): dynamin 2 [K23484; EC 3.6.5.5]
* KPNA3 (128409826): importin subunit alpha-4/3 [K23583]
* KPNA4 (128414718): importin subunit alpha-4/3 [K23583]
* WASL (128421698): neural Wiskott-Aldrich syndrome protein [K23612]
* ABI1 (128424202): abl interactor 1 [K23649]
* ACBD3 (128411062): Golgi resident protein GCP60 [K23935]
* STX10 (128407699): syntaxin 10 [K23937]
* FHOD1 (128419093): FH1/FH2 domain-containing protein 1 [K23938]
* KPNA1 (128404626): importin subunit alpha-5 [K23940]
